Vitamin B6 metabolism in Bifidobacterium longum ERR2230133
Subsystem of AGORA2 Bifidobacterium longum ERR2230133, a genome-scale metabolic model of Bifidobacterium longum ERR2230133, version 2.01. It holds 7 reactions and 6 genes.

- D-Erythrose 4-phosphate + H2O + NAD+ ⇌ 4-Phospho-D-erythronate + 2 H+ + NADH in the cytosol. Erythrose 4-phosphate dehydrogenase (EC 1.2.1.72), encoded by ERR2230133.contigs.RAST.CDS.922.
- Glyceraldehyde 3-phosphate + L-glutamine + D-ribulose 5-phosphate(2-) → L-glutamate + 3 H2O + H+ + phosphate + Pyridoxal 5-phosphate in the cytosol. Pyridoxine biosynthesis glutamine amidotransferase (EC 2.4.2.-), encoded by ERR2230133.contigs.RAST.CDS.1961 or ERR2230133.contigs.RAST.CDS.1962.
- L-glutamate + 2-Oxo-3-hydroxy-4-phosphobutanoate ⇌ 2-Oxoglutarate + O-Phospho-4-hydroxy-L-threonine in the cytosol. O-Phospho-4-hydroxy-L-threonine:2-oxoglutarate aminotransferase (EC 2.6.1.52), encoded by ERR2230133.contigs.RAST.CDS.1124.
- H2O + O-Phospho-4-hydroxy-L-threonine → 4-Hydroxy-L-threonine + phosphate in the cytosol. 4-Hydroxy-L-threonine synthase (EC 4.2.3.1), encoded by ERR2230133.contigs.RAST.CDS.1421.
- ATP + Pyridoxamine → ADP + H+ + Pyridoxamine 5-phosphate in the cytosol. Pyridoxamine Kinase (EC 2.7.1.35), encoded by ERR2230133.contigs.RAST.CDS.1314.
- ATP + Pyridoxal → ADP + H+ + Pyridoxal 5-phosphate in the cytosol. Pyridoxal Kinase (EC 2.7.1.35), encoded by ERR2230133.contigs.RAST.CDS.1314.
- ATP + Pyridoxine → ADP + H+ + Pyridoxine 5-phosphate in the cytosol. Pyridoxine Kinase (EC 2.7.1.35), encoded by ERR2230133.contigs.RAST.CDS.1314.

Genes: ERR2230133.contigs.RAST.CDS.1421, ERR2230133.contigs.RAST.CDS.922, ERR2230133.contigs.RAST.CDS.1124, ERR2230133.contigs.RAST.CDS.1961, ERR2230133.contigs.RAST.CDS.1962, ERR2230133.contigs.RAST.CDS.1314